EMBL GEMs Aestuariibacter salexigens DSM 15300: Transport
Organism: Aestuariibacter salexigens DSM 15300
48 reactions and 36 genes.
The model file names no subsystems; reactions are grouped by the subsystem or pathway that their identifiers have in BiGG, VMH, KEGG or MetaCyc, so a group may be only a fragment of its pathway.

1. 2 Phosphoglycolate transport inout via proton symport
   H+ [extracellular space] + 2-Phosphoglycolate [extracellular space] <=> 2-Phosphoglycolate [cytosol] + H+ [cytosol]

2. Adenosine transport in via proton symport
   Adenosine [extracellular space] + H+ [extracellular space] => Adenosine [cytosol] + H+ [cytosol]
   Genes: WP_026376766.1

3. Agmatine/putrescine antiporter (periplasm)
   Putrescine [cytosol] + Agmatine [periplasm] <=> Agmatine [cytosol] + Putrescine [periplasm]
   Genes: WP_026375152.1

4. L-arabinose transport via ABC system, EC 3.6.3.17
   ATP [cytosol] + H2O [cytosol] + L-Arabinose [extracellular space] => ADP [cytosol] + L-Arabinose [cytosol] + H+ [cytosol] + Phosphate [cytosol]

5. L-arabinose transport via proton symport
   L-Arabinose [extracellular space] + H+ [extracellular space] <=> L-Arabinose [cytosol] + H+ [cytosol]
   Genes: WP_026376341.1

6. Butanediol transport inout via proton symport
   H+ [extracellular space] + R R 2 3 Butanediol [extracellular space] => H+ [cytosol] + R R 2 3 Butanediol [cytosol]

7. Oligo-cellulose (6) transport via ABC system
   ATP [cytosol] + H2O [cytosol] + Cellulose (n=6 repeating units) [extracellular space] => ADP [cytosol] + H+ [cytosol] + Phosphate [cytosol] + Cellulose (n=6 repeating units) [cytosol]

8. Cytidine transport in via proton symport
   Cytidine [extracellular space] + H+ [extracellular space] => Cytidine [cytosol] + H+ [cytosol]
   Genes: WP_026376766.1

9. Diacetyl transport out via proton antiport
   H+ [extracellular space] + Diacetyl [cytosol] => H+ [cytosol] + Diacetyl [extracellular space]

10. D-alanine transport via proton symport
   D-Alanine [extracellular space] + H+ [extracellular space] <=> D-Alanine [cytosol] + H+ [cytosol]
   Genes: WP_026374623.1 or WP_026375448.1

11. D-serine transport via proton symport
   H+ [extracellular space] + D-Serine [extracellular space] <=> H+ [cytosol] + D-Serine [cytosol]
   Genes: WP_026375448.1

12. Iron  III  dicitrate transport via ABC system
   ATP [cytosol] + H2O [cytosol] + 2 Citrate [extracellular space] + Fe3+ [extracellular space] => ADP [cytosol] + 2 Citrate [cytosol] + Fe3+ [cytosol] + H+ [cytosol] + Phosphate [cytosol]
   Genes: WP_026376622.1

13. D-fructose transport via PEP:Pyr PTS
   Phosphoenolpyruvate [cytosol] + D-Fructose [extracellular space] => D-Fructose 1-phosphate [cytosol] + Pyruvate [cytosol]
   Genes: WP_026375888.1 or (WP_026375888.1 and WP_026375890.1 and WP_026376382.1)

14. Fumarate reversible transport via symport
   Fumarate [extracellular space] + H+ [extracellular space] <=> Fumarate [cytosol] + H+ [cytosol]
   Genes: WP_026375038.1

15. D galactose transport in via proton symport
   D-Galactose [extracellular space] + H+ [extracellular space] => D-Galactose [cytosol] + H+ [cytosol]
   Genes: WP_026376341.1

16. D-galacturonate transport via proton symport, reversible
   D-Galacturonate [extracellular space] + H+ [extracellular space] <=> D-Galacturonate [cytosol] + H+ [cytosol]

17. D-glucuronate transport via proton symport, reversible
   D-Glucuronate [extracellular space] + H+ [extracellular space] <=> D-Glucuronate [cytosol] + H+ [cytosol]

18. L glutamate transport via proton symport  reversible
   L-Glutamate [extracellular space] + H+ [extracellular space] <=> L-Glutamate [cytosol] + H+ [cytosol]
   Genes: WP_026375038.1

19. Glycine betaine transport via proton symport, reversible
   Glycine betaine [extracellular space] + H+ [extracellular space] <=> Glycine betaine [cytosol] + H+ [cytosol]

20. Hexadecanoate transport via proton symport
   H+ [periplasm] + Hexadecanoate (n-C16:0) [periplasm] => H+ [cytosol] + Hexadecanoate (n-C16:0) [cytosol]
   Genes: WP_026374523.1

21. Indoleacetaldehyde transport  extracellular
   Indole 3 acetaldehyde [cytosol] <=> Indole 3 acetaldehyde [extracellular space]

22. Inositol transport in via proton symport
   H+ [extracellular space] + Myo-Inositol [extracellular space] <=> H+ [cytosol] + Myo-Inositol [cytosol]

23. Potassium transport via uniport (facilitated diffusion)
   Potassium [extracellular space] => Potassium [cytosol]
   Genes: WP_051275642.1

24. L-leucine transport in via sodium symport
   L-Leucine [periplasm] + Sodium [periplasm] <=> L-Leucine [cytosol] + Sodium [cytosol]

25. L lysine transport out via proton antiport reversible
   L-Lysine [cytosol] + H+ [extracellular space] => H+ [cytosol] + L-Lysine [extracellular space]
   Genes: WP_026376388.1

26. Malate HNa lactate antiporter
   L-Lactate [cytosol] + Sodium [cytosol] + 2 H+ [extracellular space] + L-Malate [extracellular space] => 2 H+ [cytosol] + L-Malate [cytosol] + L-Lactate [extracellular space] + Sodium [extracellular space]
   Genes: WP_026374879.1

27. L malate reversible transport via proton symport
   H+ [extracellular space] + L-Malate [extracellular space] <=> H+ [cytosol] + L-Malate [cytosol]
   Genes: WP_026375038.1

28. MALTHPabc
   ATP [cytosol] + H2O [cytosol] + Maltoheptaose [extracellular space] => ADP [cytosol] + H+ [cytosol] + Maltoheptaose [cytosol] + Phosphate [cytosol]

29. MAN1P transport inout via proton symport
   H+ [extracellular space] + D-Mannose 1-phosphate [extracellular space] <=> H+ [cytosol] + D-Mannose 1-phosphate [cytosol]

30. MAN6P transport inout via proton symport
   H+ [extracellular space] + D-Mannose 6-phosphate [extracellular space] <=> H+ [cytosol] + D-Mannose 6-phosphate [cytosol]

31. Magnesium transport in/out via permease (no H+)
   Magnesium [extracellular space] => Magnesium [cytosol]
   Genes: WP_026375891.1

32. Manganese transport in via proton symport
   H+ [extracellular space] + Mn2+ [extracellular space] => H+ [cytosol] + Mn2+ [cytosol]
   Genes: WP_034474720.1

33. NADH: quinone oxidoreductas, NQR-type
   4 H+ [cytosol] + Sodium [cytosol] + NADH [cytosol] + Ubiquinone-8 [cytosol] => NAD+ [cytosol] + Ubiquinol-8 [cytosol] + 3 H+ [periplasm] + Sodium [periplasm]
   Genes: WP_026376777.1 and WP_026376778.1 and WP_026376779.1 and WP_026376780.1 and WP_026376781.1 and WP_026376782.1

34. Ammonia ireversible transport (periplasm)
   H+ [periplasm] + Ammonium [periplasm] => H+ [cytosol] + Ammonium [cytosol]
   Genes: WP_026376883.1 or WP_026377313.1

35. Nickel transport via ABC system, EC 3.6.3.24
   ATP [cytosol] + H2O [cytosol] + Nickel [extracellular space] => ADP [cytosol] + H+ [cytosol] + Nickel [cytosol] + Phosphate [cytosol]

36. Octadecanoate transport via proton symport
   H+ [periplasm] + Octadecanoate (n-C18:0) [periplasm] => H+ [cytosol] + Octadecanoate (n-C18:0) [cytosol]
   Genes: WP_051275639.1

37. Octadecenoate transport via proton symport
   H+ [periplasm] + Octadecenoate (n-C18:1) [periplasm] => H+ [cytosol] + Octadecenoate (n-C18:1) [cytosol]
   Genes: WP_051275639.1

38. PACt2r
   H+ [extracellular space] + Phenylacetic acid [extracellular space] <=> H+ [cytosol] + Phenylacetic acid [cytosol]

39. Phosphate transport via ABC system, EC 3.6.3.27
   ATP [cytosol] + H2O [cytosol] + Phosphate [extracellular space] => ADP [cytosol] + H+ [cytosol] + 2 Phosphate [cytosol]
   Genes: WP_084407427.1

40. Phosphate transport in/out via three Na+ symporter
   3 Sodium [extracellular space] + Phosphate [extracellular space] => 3 Sodium [cytosol] + Phosphate [cytosol]
   Genes: WP_026375408.1

41. Ferredoxin:NAD oxidoreductase ( 2 protons traslocation)
   3 H+ [cytosol] + NAD+ [cytosol] + Ferredoxin (reduced form 4:2) [cytosol] => NADH [cytosol] + 2 H+ [extracellular space] + Ferredoxin (oxidized form 4:2) [cytosol]
   Genes: WP_026375304.1 and WP_026375305.1 and WP_026375307.1 and WP_026375493.1 and WP_026375494.1 and WP_026375496.1

42. Sulfate transport in via proton symport
   H+ [extracellular space] + Sulfate [extracellular space] => H+ [cytosol] + Sulfate [cytosol]
   Genes: WP_026376318.1

43. Sulfur diffusion
   Sulfur [extracellular space] <=> Sulfur [cytosol]
   Genes: none (spontaneous)

44. Thymidine transport in via proton symport
   H+ [extracellular space] + Thymidine [extracellular space] => H+ [cytosol] + Thymidine [cytosol]
   Genes: WP_026376766.1

45. L threonine reversible transport via proton symport
   H+ [extracellular space] + L-Threonine [extracellular space] <=> H+ [cytosol] + L-Threonine [cytosol]
   Genes: WP_026376283.1

46. Trehalose transport via PEP:Pyr PTS, EC 2.7.1.69
   Phosphoenolpyruvate [cytosol] + Trehalose [extracellular space] => Pyruvate [cytosol] + Alpha,alpha'-Trehalose 6-phosphate [cytosol]

47. Nitrite transport in via proton symport, reversible
   H+ [extracellular space] + Nitrite [extracellular space] <=> H+ [cytosol] + Nitrite [cytosol]
   Genes: WP_026375765.1

48. Nitrate transport in via nitrite antiport
   Nitrite [cytosol] + Nitrate [extracellular space] => Nitrate [cytosol] + Nitrite [extracellular space]
   Genes: WP_026375765.1